L-proline biosynthesis in Winogradskyella thalassocola

Class: Amino-acid biosynthesis. Proteins placed by automatic annotation (unreviewed entries).

Sub-pathway: L-glutamate 5-semialdehyde from L-glutamate
Step 1 of 2: glutamate 5-kinase (EC 2.7.2.11). Genes: proB (SAMN04489796_1011210, A0A1G7Z3A0)
  L-glutamate + ATP = L-glutamyl 5-phosphate + ADP [RHEA:14877]
Step 2 of 2: glutamate-5-semialdehyde dehydrogenase (EC 1.2.1.41). Genes: proA (SAMN04489796_1011209, A0A1G7Z2F8)
  L-glutamate 5-semialdehyde + phosphate + NADP(+) = L-glutamyl 5-phosphate + NADPH + H(+) [RHEA:19541]

Sub-pathway: L-proline from L-glutamate 5-semialdehyde
Step 1 of 1: pyrroline-5-carboxylate reductase (EC 1.5.1.2). Genes: proC (SAMN04489796_1011211, A0A1G7Z343)
  L-proline + NAD(+) = (S)-1-pyrroline-5-carboxylate + NADH + 2 H(+) [RHEA:14105]
  L-proline + NADP(+) = (S)-1-pyrroline-5-carboxylate + NADPH + 2 H(+) [RHEA:14109]
Step 1 of 1: pyrroline-5-carboxylate reductase (EC 1.5.1.2). Genes: proC (SAMN04489796_1011070, A0A1G7YLT1)
  L-proline + NADP(+) = (S)-1-pyrroline-5-carboxylate + NADPH + 2 H(+) [RHEA:14109]
  L-proline + NAD(+) = (S)-1-pyrroline-5-carboxylate + NADH + 2 H(+) [RHEA:14105]

Not placed at a step:
Other members. Genes: SAMN04489796_11237 (A0A1G8L5K2)
